One carbon pool by folate - Rickettsia peacockii
KEGG pathway rpk00670
Organism: Rickettsia peacockii (Prokaryotes > Bacteria > Alphaproteobacteria > Rickettsia)
Projected from a reference pathway through KEGG orthologs, so not all of it need apply to this organism.
Class: Metabolism > Metabolism of cofactors and vitamins

C1-unit interconversion, prokaryotes (module M00140, partly present):
Step 1: Tetrahydrofolate <=> 5,10-Methylenetetrahydrofolate. 5,10-Methylenetetrahydrofolate + Glycine + H2O <=> Tetrahydrofolate + L-Serine (R00945, EC 2.1.2.1). Catalysed by glycine hydroxymethyltransferase: glyA (RPR_03260).
Step 2: 5,10-Methylenetetrahydrofolate <=> 5,10-Methenyltetrahydrofolate. 5,10-Methylenetetrahydrofolate + NADP+ <=> 5,10-Methenyltetrahydrofolate + NADPH (R01220, EC 1.5.1.5). Catalysed by methylenetetrahydrofolate dehydrogenase (NADP+) / methenyltetrahydrofolate cyclohydrolase: RPR_00445.
Step 3: 5,10-Methenyltetrahydrofolate <=> 10-Formyltetrahydrofolate. 5,10-Methenyltetrahydrofolate + H2O <=> 10-Formyltetrahydrofolate + H+ (R01655, EC 3.5.4.9). Catalysed by methylenetetrahydrofolate dehydrogenase (NADP+) / methenyltetrahydrofolate cyclohydrolase: RPR_00445.
Step 4: 10-Formyltetrahydrofolate <=> Tetrahydrofolate. Reaction R00943. No gene is listed for this step.

Further reactions:
- 5,10-Methylenetetrahydrofolate <=> Tetrahydrofolate. 5,10-Methylenetetrahydrofolate + dUMP + NADPH + H+ <=> Tetrahydrofolate + dTMP + NADP+ (R06613, EC 2.1.1.148). Catalysed by thymidylate synthase (FAD): thyX (RPR_04355).
- Folinic acid => 5,10-Methenyltetrahydrofolate. ATP + Folinic acid + H+ <=> ADP + Orthophosphate + 5,10-Methenyltetrahydrofolate (R02301, EC 6.3.3.2). Catalysed by 5-formyltetrahydrofolate cyclo-ligase: RPR_05385.

Other genes on the map:
- RPR_04940: dihydrolipoamide dehydrogenase [K00382; EC 1.8.1.4]
- RPR_05390: dihydrolipoamide dehydrogenase [K00382; EC 1.8.1.4]
